L-cysteine biosynthesis I

Organism: Dianthus caryophyllus
Source: CarnationCyc enzyme list, placed on PMN pathways by enzyme name (computationally predicted pathway/genome database)

Identifier: CYSTSYN-PWY
Pathway class: L-cysteine Biosynthesis
Linked pathways: L-cysteine -> L-methionine biosynthesis I; L-serine -> L-serine biosynthesis I
Evidence in the reference record: experimental

Summary (from the reference record of this pathway):
Cysteine biosynthesis represents the final step of sulfate assimilatory reduction and the sole entry point of reduced sulfur into an organic form in plants. Serine provides the amino acid backbone for cysteine synthesis which proceeds via the acetyl-activated intermediate O-acetylserine. Cysteine is not only a protein constituent, but a substrate for methionine biosynthesis, and a precursor for the synthesis of essential molecules such as glutathione, thiamine, biotin and coenzyme A. Both enzymes and the whole pathway occur in plastids, cytosol, and mitochondria. There are possible cross-talk and compensation of cysteine biosynthesis among the three subcellular locations[PMID 17293560]. Regulation mechanisms (reviewed in[PMID 16386330]): SAT activity limits the rate of cysteine formation. The cytosolic SAT isoforms are feedback inhibited by cysteine. In addition, SAT activity is regulated via the cysteine synthase complex (CSC) which consists of a dimmer of homotrimer SAT and a homodimer OAS-TL. By forming the complex, SAT becomes active whereas OAS-TL becomes inactive. When sulfide is in limited supply and OAS accumulates, it triggers the dissociation of the CSC complex. Thus SAT becomes inactive and consequently the consumption of serine and acetyl-CoA stops. The Arabidopsis genome contains five SAT genes and nine OAS-TL genes. SAT1, 3 and 5 are the predominantly expressed isoforms. The high Km of SAT2 and 4 suggests these two isoforms not likely important for cysteine biosynthesis in vivo[PMID 15579666]. OAS-TL A1, B and C are the three most expressed OAS-TL genes and the activities of the three isoforms have been characterized[PMID 10940562].

Reactions in order:
1. L-serine + acetyl-CoA => O-acetyl-L-serine + coenzyme A (EC 2.3.1.30; SERINE-O-ACETTRAN-RXN)
   enzyme: serine acetyltransferase, encoded by DCA25867, DCA55672, DCA20840
2. O-acetyl-L-serine + hydrogen sulfide => L-cysteine + acetate + H+ (EC 2.5.1.47; ACSERLY-RXN)
   enzyme: O-acetylserine sulfhydrylase, encoded by DCA36705, DCA37085, DCA37434, DCA37435, DCA36224, DCA36226, DCA19377, DCA7802, DCA116, DCA117, DCA32353, DCA28874, DCA23764

Genes (16): DCA25867, DCA55672, DCA20840, DCA36705, DCA37085, DCA37434, DCA37435, DCA36224, DCA36226, DCA19377, DCA7802, DCA116, DCA117, DCA32353, DCA28874, DCA23764
